# Aminobenzoate degradation - Metabacillus sp. B2-18
KEGG pathway mebz00627
Organism: Metabacillus sp. B2-18 (Prokaryotes > Bacteria > Bacilli > Metabacillus)
Derived from the reference map by orthology, which does not show that the pathway is active here.
Class: Metabolism > Xenobiotics biodegradation and metabolism

Reactions
  Benzamide => Benzoate. Benzamide + H2O <=> Benzoate + Ammonia (R05590, EC 3.5.1.4). Catalysed by amidase: LPC09_05560, LPC09_06465, LPC09_21460.
  3-Hydroxy-5-oxohexanoate => 3-Hydroxy-5-oxohexanoyl-CoA. 3-Hydroxy-5-oxohexanoate + Acetyl-CoA <=> 3-Hydroxy-5-oxohexanoyl-CoA + Acetate (R07832, EC 2.8.3.8). Catalysed by acetate CoA/acetoacetate CoA-transferase alpha subunit: LPC09_07130; acetate CoA/acetoacetate CoA-transferase beta subunit: LPC09_07135.
